Organism: Marchantia polymorpha
Source: MapMan bin assignment (MapMan store resource 538)

Genes assigned to this bin (1):
- mapoly0124s0025

MapMan bin: Protein homeostasis > protein quality control > ER Quality Control (ERQC) machinery > BiP chaperone system > nucleotide exchange factor (Sil1)
Identifier: 19.1.1.2.6
Parent bin: Protein homeostasis > protein quality control > ER Quality Control (ERQC) machinery > BiP chaperone system
